Organism: Mus musculus (translated from human by orthology)
Evidence: text mining, prediction, high-throughput screens or automatic expansion of pathway diagrams; not curated as such by hand

Text-mined or predicted regulation:
1. Transcription factors without a cited paper, each regulates transcription of [this gene product]: Atf3, Elf1, Max, Nfe2, Usf1, Usf2 [ENCODE-proximal]; Cebpa, E2f4, Ets1, Fos, Foxa1, Mitf, Sox2, Spi1, Tfap2c [PAZAR, DoRothEA confidence D]; Ctcf [ARACNe-GTEx, PAZAR, DoRothEA confidence D]

Target: Slc35a5
Identifier: Q921R7
Protein name: UDP-sugar transporter protein SLC35A5